One subsystem of Gut microbiome atlas model msp_1249, a genome-scale metabolic model of unclassified Prevotella (metagenomic species pangenome msp_1249): 14 reactions.
The model file names no subsystems; reactions are grouped by the subsystem or pathway that their identifiers have in BiGG, VMH, KEGG or MetaCyc, so a group may be only a fragment of its pathway.

1. L-Tyrosine:2-oxoglutarate aminotransferase, EC 2.6.1.1, 2.6.1.1, 2.6.1.9, 2.6.1.5, 2.6.1.57, 2.6.1.9
   2-Oxoglutarate + L-Tyrosine <-> L-Glutamate + p-hydroxyphenylpyruvate  (cytosol)

2. Chorismate hydroxymutase, EC 5.4.4.2, 5.4.99.6
   Chorismate <-> Isochorismate  (cytosol)

3. 2-succinyl-5-enolpyruvyl-6-hydroxy-3-cyclohexene-1-carboxylate, EC 2.2.1.9
   2-Oxoglutarate + H+ + Isochorismate -> CO2 + 2-Succinyl-5-enolpyruvyl-6-hydroxy-3-cyclohexene-1-carboxylate  (cytosol)

4. O-succinylbenzoate-CoA synthase, EC 4.2.1.-, 4.2.1.113
   SHCHC -> H2O + Succinylbenzoate  (cytosol)

5. O-Succinylbenzoate:CoA ligase (AMP-forming), EC 6.2.1.26
   ATP + CoA + H+ + Succinylbenzoate -> PPi + AMP + Succinylbenzoyl-CoA  (cytosol)

6. rxn05024, EC 4.1.3.36
   H+ + Succinylbenzoyl-CoA -> H2O + 1,4-Dihydroxy-2-naphthoyl-CoA  (cytosol)

7. rxn05023, EC 3.1.2.-
   H2O + 1,4-Dihydroxy-2-naphthoyl-CoA -> CoA + H+ + 1-4-Dihydroxy-2-naphthoate  (cytosol)

8. rxn04673, EC 2.5.1.-
   1-4-Dihydroxy-2-naphthoate + Phytyl diphosphate -> CO2 + PPi + H+ + Demethylphylloquinone  (cytosol)

9. rxn04674, EC 2.1.1.-
   S-Adenosyl-L-methionine + Demethylphylloquinone -> S-Adenosyl-homocysteine + H+ + Vitamin K1  (cytosol)

10. Octaprenyl-hydroxybenzoate decarboxylase, EC 4.1.1.-
   H+ + 3-Octaprenyl-4-hydroxybenzoate -> CO2 + 2-Octaprenylphenol  (cytosol)

11. rxn03397, EC 2.1.1.-
   S-Adenosyl-L-methionine + 2-Octaprenyl-6-methoxy-1,4-benzoquinone -> S-Adenosyl-homocysteine + H+ + 2-Octaprenyl-3-methyl-6-methoxy-1,4-benzoquinone  (cytosol)

12. s-adenosylmethione:2-demethylmenaquinol methyltransferase, EC 2.1.1.-
   S-Adenosyl-L-methionine + H+ + 2dmmq7 -> S-Adenosyl-homocysteine + mql7  (cytosol)

13. rxn07332, EC 2.1.1.-, 2.1.1.295
   S-Adenosyl-L-methionine + 2-Methyl-6-phytylquinol -> S-Adenosyl-homocysteine + H+ + 2,3-Dimethyl-5-phytylquinol  (cytosol)

14. rxn11642, EC 4.1.1.-
   CO2 + 2-Polyprenylphenol <-> H+ + 4-Hydroxy-3-polyprenylbenzoate  (cytosol)

Subsystem: Ubiquinone and other terpenoid-quinone biosynthesis